UDP-N-acetylgalactosamine biosynthesis

Organism: Arachis ipaensis
Source: Plant Reactome R-AIP-1119386; GO: UDP-N-acetylgalactosamine biosynthetic process (GO:0019277)

Inferred computationally, by protein orthology, from the curated rice pathway; names of forms and residue numbers follow that pathway's proteins.

Part of: Secondary metabolism

Steps in order:

(1) Glucosamine--fructose-6-phosphate aminotransferase (isomerizing)
Reaction: Fru(6)P + L-Gln -> L-Glu + GlcN6P
Takes place in: cytosol
Catalysed by: Araip.B9BSS, L-glutamine:D-fructose-6-phosphate transaminase (isomerizing) activity (EC 2.6.1.16)
Where:
  Fru(6)P = beta-D-fructofuranose 6-phosphate(2-)
  L-Gln = L-glutamine zwitterion
  L-Glu = L-glutamate(1-)
  GlcN6P = alpha-D-glucosamine 6-phosphate(1-)
Leads to: step 2

(2) Glucosamine-phosphate N-acetyltransferase
Reaction: Ac-CoA + GlcN6P -> CoA-SH + AcGlcN6P
Takes place in: cytosol
Catalysed by: Araip.66UUH, glucosamine 6-phosphate N-acetyltransferase activity (EC 2.3.1.4)
Where:
  Ac-CoA = acetyl-CoA(4-)
  CoA-SH = coenzyme A(4-)
  AcGlcN6P = N-acetyl-D-glucosamine 6-phosphate(2-)
Leads to: step 3

(3) Phosphoacetylglucosamine mutase
Reaction: AcGlcN6P -> AcGlcN1P
Takes place in: cytosol
Catalysed by: Araip.Z22W3, phosphoacetylglucosamine mutase activity (EC 5.4.2.3)
Where:
  AcGlcN1P = N-acetyl-alpha-D-glucosamine 1-phosphate(2-)

Members (3): Araip.66UUH, Araip.B9BSS, Araip.Z22W3